A KEGG organism pathway
Organism: Sphingomonas lacunae (Prokaryotes > Bacteria > Alphaproteobacteria > Sphingomonas)
Derived from the reference map by orthology, which does not show that the pathway is active here.

Reaction sequence 1:
1. D-Glucose 1-phosphate => dTDP-glucose. dTTP + D-Glucose 1-phosphate <=> Diphosphate + dTDP-glucose (R02328, EC 2.7.7.24). Catalysed by glucose-1-phosphate thymidylyltransferase: rfbA (GV829_10280).
2. dTDP-glucose => dTDP-4-oxo-6-deoxy-D-glucose. dTDP-glucose <=> dTDP-4-oxo-6-deoxy-D-glucose + H2O (R06513, EC 4.2.1.46). Catalysed by dTDP-glucose 4,6-dehydratase: rfbB (GV829_10270).
3. dTDP-4-oxo-6-deoxy-D-glucose <=> dTDP-4-dehydro-beta-L-rhamnose (R06514, EC 5.1.3.13). Catalysed by dTDP-4-dehydrorhamnose 3,5-epimerase: rfbC (GV829_10285).
4. dTDP-4-dehydro-beta-L-rhamnose => dTDP-L-rhamnose. dTDP-L-rhamnose + NADP+ <=> dTDP-4-dehydro-beta-L-rhamnose + NADPH + H+ (R02777, EC 1.1.1.133). Catalysed by dTDP-4-dehydrorhamnose reductase: rfbD (GV829_10275).

Further reactions:
* D-Glucose 1-phosphate <=> D-Glucose 6-phosphate (R08639, EC 5.4.2.2). Catalysed by phosphoglucomutase: GV829_11835.
* 1D-myo-Inositol 3-phosphate => myo-Inositol. 1D-myo-Inositol 3-phosphate + H2O <=> myo-Inositol + Orthophosphate (R01187, EC 3.1.3.25). Catalysed by myo-inositol-1(or 4)-monophosphatase: GV829_10965, GV829_07190.
* D-Glucose => D-Glucose 6-phosphate. ATP + D-Glucose <=> ADP + D-Glucose 6-phosphate (R00299, EC 2.7.1.2). Catalysed by glucokinase: glk (GV829_02765).

Compounds on the reference map, across all species:
D-Glucose; D-Glucose 6-phosphate; D-Glucose 1-phosphate; myo-Inositol; Streptomycin; dTDP-4-dehydro-beta-L-rhamnose; 2,4,6/3,5-Pentahydroxycyclohexanone; dTDP-glucose; Streptidine 6-phosphate; Streptomycin 6-phosphate; 1-Amino-1-deoxy-scyllo-inositol; Dihydrostreptomycin 6-phosphate; 1-Amino-1-deoxy-scyllo-inositol 4-phosphate; 1-Guanidino-1-deoxy-scyllo-inositol 4-phosphate; 1D-1-Guanidino-3-amino-1,3-dideoxy-scyllo-inositol; dTDP-L-rhamnose; dTDP-L-dihydrostreptose; 1D-myo-Inositol 3-phosphate; 1-Guanidino-1-deoxy-scyllo-inositol; 1D-1-Guanidino-1-deoxy-3-dehydro-scyllo-inositol; O-(1->4)-alpha-L-Dihydrostreptosyl-streptidine 6-phosphate; NDP-N-methyl-L-glucosamine; N1-Amidinostreptamine 6-phosphate; dTDP-4-oxo-6-deoxy-D-glucose

This pathway is Streptomycin biosynthesis - Sphingomonas lacunae.
KEGG pathway slan00521
Class: Metabolism > Biosynthesis of other secondary metabolites

Streptomycin is an aminocyclitol-aminoglycoside antibiotic produced by Streptomyces griseus. Streptomycin consists of aminocyclitol (streptidine), 6-deoxyhexose (streptose), and N-methyl-L-glucosamine moieties, which are formed by independent biosynthetic pathways. All of the moieties are derived from D-glucose. The streptidine moiety is synthesized via myo-inositol, which is then oxidized at C-1 and transaminated to give scyllo-inosamine. After phosphorylation, the compound is transamidinated by arginine. The same procedure is repeated at the C-3 position. The streptose moiety is made from D-glucose via a dTDP-glucose pathway. The exact biosynthetic route for the N-methyl-L-glucosamine moiety is unknown, though the biosynthetic gene cluster have been proposed.

Modules complete in this genome:
* dTDP-L-Rha biosynthesis, Glc-1P => dTDP-L-Rha (M00793)

Related pathways:
* Polyketide sugar unit biosynthesis
